Organism: Zoysia japonica ssp. nagirizaki
Source: MapMan bin assignment (PLAZA 5.0)

Genes assigned to this bin (1):
- Zjn_sc00041.1.g00660.1.am.mk

MapMan bin: Cell wall organisation > hemicellulose > heteromannan > biosynthesis > mannan synthase activities > mannan synthase (CSLA)
Identifier: 21.2.3.1.1.1
Parent bin: Cell wall organisation > hemicellulose > heteromannan > biosynthesis > mannan synthase activities
